Threonine and Lysine Metabolism in Bartonella alsatica IBS 382
Subsystem of EMBL GEMs Bartonella alsatica IBS 382, a genome-scale metabolic model of Bartonella alsatica IBS 382. It holds 13 reactions and 12 genes.
The model file names no subsystems; reactions are grouped by the subsystem or pathway that their identifiers have in BiGG, VMH, KEGG or MetaCyc, so a group may be only a fragment of its pathway.

1. Aspartate kinase (ASPK), EC 2.7.2.4
   L-Aspartate + ATP ⇌ 4-Phospho-L-aspartate + ADP  (cytosol)
   Genes: WP_005865926.1

2. Aspartate-semialdehyde dehydrogenase (ASAD), EC 1.2.1.11
   L-Aspartate 4-semialdehyde + NADP+ + Phosphate ⇌ 4-Phospho-L-aspartate + H+ + NADPH  (cytosol)
   Genes: WP_005864652.1

3. L-allo-threonine dehydrogenase (ATHRDHr), EC 1.1.1.381
   L-Allo-threonine + NADP+ ⇌ L-2-Amino-3-oxobutanoate + H+ + NADPH  (cytosol)

4. Homoserine dehydrogenase (NADPH) (HSDy), EC 1.1.1.3
   L-Homoserine + NADP+ ⇌ L-Aspartate 4-semialdehyde + H+ + NADPH  (cytosol)
   Genes: WP_005865149.1

5. Dihydrodipicolinate synthase (DHDPS)
   L-Aspartate 4-semialdehyde + Pyruvate → 2,3-Dihydrodipicolinate + H+ + 2 H2O  (cytosol)
   Genes: WP_005865729.1

6. Dihydrodipicolinate reductase (NADPH) (DHDPRy), EC 1.3.1.26
   2,3-Dihydrodipicolinate + H+ + NADPH → NADP+ + 2,3,4,5-Tetrahydrodipicolinate  (cytosol)
   Genes: WP_005864698.1

7. Tetrahydrodipicolinate succinylase (THDPS), EC 2.3.1.117
   H2O + Succinyl-CoA + 2,3,4,5-Tetrahydrodipicolinate → CoA + N-Succinyl-2-L-amino-6-oxoheptanedioate  (cytosol)
   Genes: WP_005866411.1

8. Succinyldiaminopimelate transaminase (SDPTA), EC 2.6.1.17
   2-Oxoglutarate + N-Succinyl-LL-2,6-diaminoheptanedioate ⇌ L-Glutamate + N-Succinyl-2-L-amino-6-oxoheptanedioate  (cytosol)
   Genes: WP_005866340.1

9. Homoserine kinase (HSK), EC 2.7.1.39
   ATP + L-Homoserine → ADP + H+ + O-Phospho-L-homoserine  (cytosol)
   Genes: WP_005865849.1

10. Threonine synthase (THRS), EC 4.2.3.1
   H2O + O-Phospho-L-homoserine → Phosphate + L-Threonine  (cytosol)
   Genes: WP_005865838.1

11. Succinyl-diaminopimelate desuccinylase (SDPDS), EC 3.5.1.18
   H2O + N-Succinyl-LL-2,6-diaminoheptanedioate → LL-2,6-Diaminoheptanedioate + Succinate  (cytosol)
   Genes: WP_005866449.1

12. Diaminopimelate epimerase (DAPE), EC 5.1.1.7
   LL-2,6-Diaminoheptanedioate ⇌ Meso-2,6-Diaminoheptanedioate  (cytosol)
   Genes: WP_005866520.1

13. Diaminopimelate decarboxylase (DAPDC), EC 4.1.1.20
   Meso-2,6-Diaminoheptanedioate + H+ → CO2 + L-Lysine  (cytosol)
   Genes: WP_005866591.1